L-aspartate biosynthesis

Organism: Theobroma cacao
Source: CocoaCyc enzyme list, placed on PMN pathways by enzyme name (computationally predicted pathway/genome database)

Identifier: ASPARTATESYN-PWY
Synonyms: L-aspartate biosynthesis and degradation
Pathway class: L-aspartate Biosynthesis
Part of: superpathway of L-threonine biosynthesis; superpathway of L-isoleucine biosynthesis I
Linked pathways: L-aspartate -> L-homoserine biosynthesis -> NAD de novo biosynthesis I (from aspartate) -> Amino Acid Biosynthesis -> phosphopantothenate biosynthesis I; oxaloacetate -> TCA cycle I (prokaryotic)
Evidence in the reference record: experimental

Summary (from the reference record of this pathway):
In addition to be a building block for protein synthesis, aspartate, along with glutamate, glutamine, and asparagine are used to transport nitrogen through out the plant, and they represent 70% total free amino acids in Arabidopsis. Nitrogen is first assimilated from the soil into glutamine and glutamate via glutamine synthetase and glutamate synthase, and later into aspartate and asparagine via aspartate aminotransferase and asparagine synthetase. There are six genes in Arabidopsis that encode aspartate aminotransferase, two for the cytosolic isoform (ASP2 and ASP4), two (ASP5 and AtAAT) for the chloroplast, one (ASP1) for mitochondrial, and one (ASP3) for peroxisomal. ASP2 encodes the major cytosolic isoform. It is responsible for synthesizing the bulk of aspartate in the light, which supplies the precursor for asparagine synthesis in the dark[PMID 12068109]. The chloroplast, mitochondrial and peroxisomal isoforms, along with malate dehydrogenase, are predicted to be involved in shuttling reducing powers (NADH) between subcellular compartments via the malate-aspartate shuttle[PMID 16623902].

Reactions in order:
1. oxaloacetate + L-glutamate <=> L-aspartate + 2-oxoglutarate (EC 2.6.1.1; ASPAMINOTRANS-RXN)
   enzyme: aspartate transaminase, encoded by Thecc.01G153200, Thecc.09G040800, Thecc.01G106100, Thecc.03G265000, Thecc.09G107800, Thecc.03G162800, Thecc.09G040700, Thecc.04G155400, Thecc.09G018600

Genes (9): Thecc.01G153200, Thecc.09G040800, Thecc.01G106100, Thecc.03G265000, Thecc.09G107800, Thecc.03G162800, Thecc.09G040700, Thecc.04G155400, Thecc.09G018600
